Pathway: Phototransduction - Varanus komodoensis (Komodo dragon)
KEGG pathway vko04744
Organism: Varanus komodoensis (Komodo dragon) (Eukaryotes > Animals > Reptiles > Squamata)
Derived from the reference map by orthology, which does not show that the pathway is active here.
Class: Organismal Systems > Sensory system

Phototransduction is a biochemical process by which the photoreceptor cells generate electrical signals in response to captured photons. The vertebrate cascade starts with the absorption of photons by the photoreceptive pigments, the rhodopsins, which consist of a membrane embedded chromophore, 11-cis-retinal, and a G-protein-coupled receptor, opsin. The photon isomerizes 11-cis-retinal to all-trans-retinal which induces a structural change that activates the opsin. This triggers hydrolysis of cGMP by activating a transducinphosphodiesterase 6 (PDE6) cascade, which results in closure of the cGMP-gated cation channels (CNG) in the plasma membrane and membrane hyperpolarization. The hyperpolarization of the membrane potential of the photoreceptor cell modulates the release of neurotransmitters to downstream cells. Recovery from light involves the deactivation of the light- activated intermediates: photolyzed rhodopsin is phosphorylated by rhodopsin kinase (RK) and subsequently capped off by arrestin; GTP-binding transducin alpha subunit deactivates through a process that is stimulated by RGS9.

Interactions and regulation (reference wiring, genes placed by orthology):
- Calcium cation binds GUCA1C group (GUCA1C, GUCA1B, GUCA1A, 123023119 [GUCA1], 123026411 [GUCA1]).
- GUCA1C group inhibits GUCY2D/123033537 [GUCY2F].
- GUCY2D/123033537 [GUCY2F] activates 3',5'-Cyclic GMP.
- RCVRN inhibits GRK1/GRK7.
- RCVRN binds Calcium cation.
- Calcium cation binds CALM2 group (CALM2, CALM3, CALM1, CALML4, CALML6, 123022879 [CALM], 123032544 [CALM]).
- CALM2 group inhibits CNGA1/CNGB1.
- 3',5'-Cyclic GMP binds CNGA1/CNGB1.
- RCVRN dissociates from Calcium cation.
- GRK1/GRK7 inhibits RHO/123030404 [RHO] by phosphorylation.
- RHO/123030404 [RHO] activates GNAT2/GNAT1/GNB1.
- GNAT2/GNAT1/GNB1 activates PDE6B/PDE6G.
- SAG inhibits RHO/123030404 [RHO].
- RGS9 inhibits GNAT2/GNAT1/GNB1.
- Magnesium cation binds GUCA1C group.
- GUCA1C group activates GUCY2D/123033537 [GUCY2F].
- RHO/123030404 [RHO] binds 11-cis-Retinal.
- Retinal binds RHO/123030404 [RHO].
- 3',5'-Cyclic GMP dissociates from CNGA1/CNGB1.

Genes:
- 123030404: green-sensitive opsin [K04250]
- RHO (123034183): rhodopsin [K04250]
- GRK1 (123016680): rhodopsin kinase GRK1 [K00909; EC 2.7.11.14]
- GRK7 (123024774): rhodopsin kinase GRK7 [K00909; EC 2.7.11.14]
- RCVRN (123032217): recoverin [K13764]
- SAG (123026140): S-arrestin [K19627]
- GNAT2 (123029938): guanine nucleotide-binding protein G(t) subunit alpha-2 [K04631]
- GNAT1 (123034109): guanine nucleotide-binding protein G(t) subunit alpha-1 [K04631]
- GNB1 (123030927): guanine nucleotide-binding protein G(I)/G(S)/G(T) subunit beta-1 [K04536]
- RGS9 (123033090): LOW QUALITY PROTEIN: regulator of G-protein signaling 9 [K13765]
- PDE6B (123030173): rod cGMP-specific 3',5'-cyclic phosphodiesterase subunit beta [K13756; EC 3.1.4.35]
- PDE6G (123016497): retinal rod rhodopsin-sensitive cGMP 3',5'-cyclic phosphodiesterase subunit gamma [K13759]
- GUCY2D (123016599): retinal guanylyl cyclase 1 [K12321; EC 4.6.1.2]
- 123033537: retinal guanylyl cyclase 2-like [K12322; EC 4.6.1.2]
- 123023119: guanylyl cyclase-activating protein 1-like [K08328]
- 123026411: guanylyl cyclase-activating protein 2-like [K08328]
- GUCA1C (123029394): guanylyl cyclase-activating protein 3 [K08328]
- GUCA1B (123034310): guanylyl cyclase-activating protein 2 [K08328]
- GUCA1A (123034311): guanylyl cyclase-activating protein 1 [K08328]
- CALM2 (123022686): calmodulin-2 [K02183]
- 123022879: calmodulin-A-like [K02183]
- CALM3 (123026182): calmodulin-3 [K02183]
- CALM1 (123026547): calmodulin-1 [K02183]
- CALML4 (123030709): calmodulin-like protein 4 [K02183]
- CALML6 (123030956): calmodulin-like protein 6 [K02183]
- 123032544: calmodulin-1 [K02183]
- CNGA1 (123017138): cGMP-gated cation channel alpha-1 [K04948]
- CNGB1 (123025339): cyclic nucleotide-gated cation channel beta-1 [K04952]
